Valine, leucine, and isoleucine metabolism in Desulfotomaculum thermocisternum DSM 10259
Subsystem of EMBL GEMs Desulfotomaculum thermocisternum DSM 10259, a genome-scale metabolic model of Desulfotomaculum thermocisternum DSM 10259. It holds 17 reactions and 14 genes.
The model file names no subsystems; reactions are grouped by the subsystem or pathway that their identifiers have in BiGG, VMH, KEGG or MetaCyc, so a group may be only a fragment of its pathway.

- H2O + (S)-3-Hydroxyisobutyryl-CoA -> CoA + H+ + 3-Hydroxy-2-methylpropanoate in the cytosol. 3-hydroxyisobutyryl-CoA hydrolase (EC 3.1.2.4), no gene assigned.
- H+ + 2 Pyruvate -> (S)-2-Acetolactate + CO2 in the cytosol. Acetolactate synthase (EC 2.2.1.6), encoded by (WP_027356650.1 and WP_027356888.1) or (WP_027356888.1 and WP_027356889.1).
- (R)-2,3-Dihydroxy-3-methylbutanoate + NADP+ <-> (S)-2-Acetolactate + H+ + NADPH in the cytosol. Ketol-acid reductoisomerase (2,3-dihydroxy-3-methylbutanoate) (EC 1.1.1.86), encoded by WP_027356890.1.
- O2 + 2 Isobutyryl-CoA -> 2 H2O + 2 2-Methylprop-2-enoyl-CoA in the cytosol. Acyl CoA dehydrogenase  isobutyryl CoA (EC 1.3.99.2), encoded by WP_027355506.1 or WP_027356782.1.
- (R)-2,3-Dihydroxy-3-methylbutanoate -> 3-Methyl-2-oxobutanoate + H2O in the cytosol. Dihydroxy-acid dehydratase (2,3-dihydroxy-3-methylbutanoate) (EC 4.2.1.9), encoded by WP_027356887.1.
- 3-Methyl-2-oxobutanoate + Acetyl-CoA + H2O -> 3-Carboxy-3-hydroxy-4-methylpentanoate + CoA + H+ in the cytosol. 2-isopropylmalate synthase (EC 2.3.3.13), encoded by WP_027356892.1 or WP_027356896.1.
- 2-Isopropylmaleate + H2O <-> 3-Carboxy-3-hydroxy-4-methylpentanoate in the cytosol. 2-isopropylmalate hydratase (EC 4.2.1.33), encoded by WP_027356893.1 and WP_027356894.1.
- 2-Oxoglutarate + L-Valine <-> 3-Methyl-2-oxobutanoate + L-Glutamate in the cytosol. Valine transaminase (EC 2.6.1.6), encoded by WP_027356886.1.
- 2-Oxoglutarate + L-Isoleucine <-> (S)-3-Methyl-2-oxopentanoate + L-Glutamate in the cytosol. Isoleucine transaminase (EC 2.6.1.42), encoded by WP_027356886.1.
- 2-Oxoglutarate + L-Leucine <-> 4-Methyl-2-oxopentanoate + L-Glutamate in the cytosol. Leucine transaminase (EC 2.6.1.67), encoded by WP_027356886.1.
- 3-Carboxy-2-hydroxy-4-methylpentanoate + NAD+ -> 3-Carboxy-4-methyl-2-oxopentanoate + H+ + NADH in the cytosol. 3-isopropylmalate dehydrogenase (EC 1.1.1.85), encoded by WP_027356895.1.
- 3-Carboxy-4-methyl-2-oxopentanoate + H+ -> 4-Methyl-2-oxopentanoate + CO2 in the cytosol. 2-Oxo-4-methyl-3-carboxypentanoate decarboxylation (EC 1.1.1.85), spontaneous (no gene).
- 3-Carboxy-2-hydroxy-4-methylpentanoate <-> 2-Isopropylmaleate + H2O in the cytosol. 3-isopropylmalate dehydratase (EC 4.2.1.33), encoded by WP_027356893.1 and WP_027356894.1.
- L-Threonine -> 2-Oxobutanoate + Ammonium in the cytosol. L-threonine deaminase (EC 4.3.1.19), encoded by WP_034634561.1.
- 2-Oxobutanoate + H+ + Pyruvate -> (S)-2-Aceto-2-hydroxybutanoate + CO2 in the cytosol. 2-aceto-2-hydroxybutanoate synthase (EC 2.2.1.6), encoded by (WP_027356650.1 and WP_027356888.1) or (WP_027356888.1 and WP_027356889.1).
- (S)-2-Aceto-2-hydroxybutanoate + H+ + NADPH <-> (R)-2,3-Dihydroxy-3-methylpentanoate + NADP+ in the cytosol. Ketol-acid reductoisomerase (2-Acetolactate) (EC 1.1.1.86), encoded by WP_027356890.1.
- (R)-2,3-Dihydroxy-3-methylpentanoate -> (S)-3-Methyl-2-oxopentanoate + H2O in the cytosol. Dihydroxy-acid dehydratase (2,3-dihydroxy-3-methylpentanoate) (EC 4.2.1.9), encoded by WP_027356887.1.